modelc (27410/27410-group-assigment-12): Pentose phosphate pathway
Organism: Vibrio natriegens NBRC 15636 = ATCC 14048 = DSM 759
13 reactions and 14 genes.
The model file names no subsystems; reactions are grouped by the subsystem or pathway that their identifiers have in BiGG, VMH, KEGG or MetaCyc, so a group may be only a fragment of its pathway.

1. Beta-D-Glucose-6-phosphate NADP+ 1-oxoreductase, EC 1.1.1.49
   NADP+ + Beta D glucose 6 phosphate => 6-phospho-D-glucono-1,5-lactone + H+ + NADPH  (cytosol)
   Genes: WP_020336052.1

2. Glucose 6-phosphate dehydrogenase, EC 1.1.1.49
   D-Glucose 6-phosphate + NADP+ <=> 6-phospho-D-glucono-1,5-lactone + H+ + NADPH  (cytosol)
   Genes: WP_014231951.1 or WP_020336052.1

3. 6-phosphogluconolactonase, EC 3.1.1.31
   6-phospho-D-glucono-1,5-lactone + H2O => 6-Phospho-D-gluconate + H+  (cytosol)
   Genes: WP_014231950.1

4. 6-phosphogluconate dehydratase, EC 4.2.1.12
   6-Phospho-D-gluconate => 2-Dehydro-3-deoxy-D-gluconate 6-phosphate + H2O  (cytosol)
   Genes: WP_020336247.1 Closed in the default model.

5. 2-dehydro-3-deoxy-phosphogluconate aldolase, EC 4.1.2.55
   2-Dehydro-3-deoxy-D-gluconate 6-phosphate => Glyceraldehyde 3-phosphate + Pyruvate  (cytosol)
   Genes: WP_020336248.1 Closed in the default model.

6. Transaldolase, EC 2.2.1.2
   Glyceraldehyde 3-phosphate + Sedoheptulose 7-phosphate <=> D-Erythrose 4-phosphate + D-Fructose 6-phosphate  (cytosol)
   Genes: WP_014233810.1

7. Sedoheptulose 1,7-bisphosphate D-glyceraldehyde-3-phosphate-lyase, EC 4.1.2.13
   Sedoheptulose 1,7-bisphosphate <=> Dihydroxyacetone phosphate + D-Erythrose 4-phosphate  (cytosol)
   Genes: WP_014233018.1

8. Transketolase, EC 2.2.1.1
   D-Erythrose 4-phosphate + D-Xylulose 5-phosphate <=> D-Fructose 6-phosphate + Glyceraldehyde 3-phosphate  (cytosol)
   Genes: WP_020333990.1 or WP_020334176.1

9. Transketolase, EC 2.2.1.1
   Alpha-D-Ribose 5-phosphate + D-Xylulose 5-phosphate <=> Glyceraldehyde 3-phosphate + Sedoheptulose 7-phosphate  (cytosol)
   Genes: WP_020333990.1 or WP_020334176.1

10. Phosphofructokinase (s7p), EC 2.7.1.11
   ATP + Sedoheptulose 7-phosphate => ADP + H+ + Sedoheptulose 1,7-bisphosphate  (cytosol)
   Genes: WP_014233238.1

11. Phosphogluconate dehydrogenase, EC 1.1.1.44
   6-Phospho-D-gluconate + NADP+ => CO2 + NADPH + D-Ribulose 5-phosphate  (cytosol)
   Genes: WP_014231949.1 or WP_020336051.1

12. Ribulose 5-phosphate 3-epimerase, EC 5.1.3.1
   D-Ribulose 5-phosphate <=> D-Xylulose 5-phosphate  (cytosol)
   Genes: WP_014233143.1

13. Ribose-5-phosphate isomerase, EC 5.3.1.6
   Alpha-D-Ribose 5-phosphate <=> D-Ribulose 5-phosphate  (cytosol)
   Genes: WP_014233012.1

Genes: WP_020336248.1, WP_020336247.1, WP_014233018.1, WP_020336052.1, WP_014231951.1, WP_014231949.1, WP_020336051.1, WP_014233238.1, WP_014231950.1, WP_014233143.1, WP_014233012.1, WP_014233810.1, WP_020333990.1, WP_020334176.1